Aromatic Compounds Degradation, Toluene Pathway in Defluviimonas alba cai42
Subsystem of EMBL GEMs Defluviimonas alba cai42, a genome-scale metabolic model of Defluviimonas alba cai42. It holds 4 reactions and 3 genes.
The model file names no subsystems; reactions are grouped by the subsystem or pathway that their identifiers have in BiGG, VMH, KEGG or MetaCyc, so a group may be only a fragment of its pathway.

1. Catechol 2 3 dioxygenase (CAT23DOX), EC 1.13.11.2
   O2 + Catechol → 2-Hydroxymuconate semialdehyde  (cytosol)
   Genes: WP_066808467.1

2. 2 Hydroxymuconate semialdehyde (HMSD), EC 1.2.1.85
   H2O + Nicotinamide adenine dinucleotide + 2-Hydroxymuconate semialdehyde → 3 H+ + Nicotinamide adenine dinucleotide - reduced + 2-Hydroxymuconate  (cytosol)
   Genes: WP_066809563.1

3. 4 oxalocrotonate tautomerase (4OT), EC 5.3.2.6
   2-Hydroxymuconate ⇌ 4-oxalocrotonate  (cytosol)

4. 4 oxalocrotonate decarboxylase (4OD)
   H+ + 4-oxalocrotonate → CO2 + 2-Oxopent-4-enoate  (cytosol)
   Genes: WP_084739732.1